Oxidative phosphorylation in Fulvimarina endophytica

Class: Energy metabolism. Proteins placed by automatic annotation (unreviewed entries).

Member: cytochrome-c oxidase (EC 7.1.1.9). Genes: ctaD (DYI37_15125, A0A371X0B4), ctaD (DYI37_08140, A0A371X4Y5), ctaD (DYI37_05485, A0A371X7V1)
  4 Fe(II)-[cytochrome c] + O2 + 8 H(+)(in) = 4 Fe(III)-[cytochrome c] + 2 H2O + 4 H(+)(out) [RHEA:11436]
